NAD metabolism in Virgibacillus massiliensis MGYG HGUT 01470
Subsystem of AGORA2 Virgibacillus massiliensis MGYG HGUT 01470, a genome-scale metabolic model of Virgibacillus massiliensis MGYG HGUT 01470, version 2.01. It holds 15 reactions and 12 genes.

1. L-aspartate oxidase, EC 1.4.3.16
   L-aspartate + H2O + O2 -> Hydrogen peroxide + Ammonium + Oxaloacetate  (cytosol)
   Genes: Virgibacillus_massiliensis_MGYG_HGUT_01470__.RAST.CDS.3432
   MetaNetX MNXR81763

2. L-aspartate oxidase, EC 1.4.3.16
   L-aspartate + Fumarate -> H+ + Iminoaspartate + Succinate  (cytosol)

3. quinolinate synthase, EC 4.1.99.-
   Dihydroxyacetone phosphate + Iminoaspartate -> 2 H2O + phosphate + quinolinate(2-)  (cytosol)
   Genes: Virgibacillus_massiliensis_MGYG_HGUT_01470__.RAST.CDS.3434
   MetaNetX MNXR84092

4. Nicotinate-Nucleotide Diphosphorylase (Carboxylating), EC 2.4.2.19
   2 H+ + 5-Phospho-alpha-D-ribose 1-diphosphate + quinolinate(2-) -> CO2 + Nicotinate D-ribonucleotide + Diphosphate  (cytosol)
   Genes: Virgibacillus_massiliensis_MGYG_HGUT_01470__.RAST.CDS.3433
   Rhea 12736; KEGG R03348; MetaNetX MNXR101980

5. Nicotinate-Nucleotide Adenylyltransferase, EC 2.7.7.1, 2.7.7.18
   ATP + H+ + Nicotinate D-ribonucleotide -> Deamino-NAD+ + Diphosphate  (cytosol)
   Genes: Virgibacillus_massiliensis_MGYG_HGUT_01470__.RAST.CDS.1890
   Rhea 22863; KEGG R03005; MetaNetX MNXR101978

6. NAD synthase (nh3), EC 6.3.1.5, 6.3.5.1
   ATP + Deamino-NAD+ + Ammonium -> AMP + H+ + NAD+ + Diphosphate  (cytosol)
   Genes: Virgibacillus_massiliensis_MGYG_HGUT_01470__.RAST.CDS.1751
   Rhea 21191; KEGG R00189; MetaNetX MNXR101897

7. Nicotinate-nucleotide dimethylbenzimidazole phosphoribosyltransferase, EC 2.4.2.21
   5,6-Dimethylbenzimidazole + Nicotinate D-ribonucleotide -> N1-(5-Phospho-alpha-D-ribosyl)-5,6-dimethylbenzimidazole + H+ + Nicotinate  (cytosol)
   MetaNetX MNXR3837

8. NAPRTase, EC 2.4.2.11
   H+ + Nicotinate + 5-Phospho-alpha-D-ribose 1-diphosphate -> Nicotinate D-ribonucleotide + Diphosphate  (cytosol)
   Genes: Virgibacillus_massiliensis_MGYG_HGUT_01470__.RAST.CDS.1583
   MetaNetX MNXR101910

9. Nicotinate D-Ribonucleotide Phosphohydrolase, EC 3.1.3.-, 3.1.3.5
   H2O + Nicotinate D-ribonucleotide -> Nicotinate D-ribonucleoside + phosphate  (cytosol)
   Genes: Virgibacillus_massiliensis_MGYG_HGUT_01470__.RAST.CDS.3435
   Rhea 30938; KEGG R03346; MetaNetX MNXR102027

10. nucleotide phosphatase, EC 2.4.2.1
   H+ + Nicotinate + alpha-D-Ribose 1-phosphate <-> Nicotinate D-ribonucleoside + phosphate  (cytosol)
   Genes: Virgibacillus_massiliensis_MGYG_HGUT_01470__.RAST.CDS.948 or Virgibacillus_massiliensis_MGYG_HGUT_01470__.RAST.CDS.2049 or Virgibacillus_massiliensis_MGYG_HGUT_01470__.RAST.CDS.1519
   MetaNetX MNXR3856

11. L-aspartate oxidase, EC 1.4.3.16
   L-aspartate + O2 -> Hydrogen peroxide + H+ + Iminoaspartate  (cytosol)
   Genes: Virgibacillus_massiliensis_MGYG_HGUT_01470__.RAST.CDS.3432
   MetaNetX MNXR81767

12. NAD Kinase, EC 2.7.1.23
   ATP + NAD+ -> ADP + H+ + NADP+  (cytosol)
   Genes: Virgibacillus_massiliensis_MGYG_HGUT_01470__.RAST.CDS.2966
   Rhea 18632; KEGG R00104; MetaNetX MNXR101882

13. NAD kinase (dTTP), EC 2.7.1.23
   dTTP + NAD+ -> dTDP + H+ + NADP+  (cytosol)
   Genes: Virgibacillus_massiliensis_MGYG_HGUT_01470__.RAST.CDS.2966
   MetaNetX MNXR94325

14. Purine-Nucleoside Phosphorylase, EC 2.4.2.-, 2.4.2.1
   phosphate + N-Ribosylnicotinamide <-> H+ + Nicotinamide + alpha-D-Ribose 1-phosphate  (cytosol)
   Genes: Virgibacillus_massiliensis_MGYG_HGUT_01470__.RAST.CDS.948 or Virgibacillus_massiliensis_MGYG_HGUT_01470__.RAST.CDS.2049 or Virgibacillus_massiliensis_MGYG_HGUT_01470__.RAST.CDS.1519
   KEGG R02294; MetaNetX MNXR103048

15. nicotinamidase, EC 3.5.1.19
   H2O + Nicotinamide -> Nicotinate + Ammonium  (cytosol)
   Genes: Virgibacillus_massiliensis_MGYG_HGUT_01470__.RAST.CDS.3331
   MetaNetX MNXR83458

Genes: Virgibacillus_massiliensis_MGYG_HGUT_01470__.RAST.CDS.3432, Virgibacillus_massiliensis_MGYG_HGUT_01470__.RAST.CDS.2966, Virgibacillus_massiliensis_MGYG_HGUT_01470__.RAST.CDS.1751, Virgibacillus_massiliensis_MGYG_HGUT_01470__.RAST.CDS.1583, Virgibacillus_massiliensis_MGYG_HGUT_01470__.RAST.CDS.3331, Virgibacillus_massiliensis_MGYG_HGUT_01470__.RAST.CDS.1890, Virgibacillus_massiliensis_MGYG_HGUT_01470__.RAST.CDS.3433, Virgibacillus_massiliensis_MGYG_HGUT_01470__.RAST.CDS.948, Virgibacillus_massiliensis_MGYG_HGUT_01470__.RAST.CDS.2049, Virgibacillus_massiliensis_MGYG_HGUT_01470__.RAST.CDS.1519, Virgibacillus_massiliensis_MGYG_HGUT_01470__.RAST.CDS.3435, Virgibacillus_massiliensis_MGYG_HGUT_01470__.RAST.CDS.3434